Histidine metabolism in Aeromonas bestiarum
Subsystem of Aeromonas_bestiarum_S11_bc11__testmultiplegenomes_RAST_fbamodel_SEED_model (TheMEMOLab/SalmonMicrobialGenomeAtlas_SMGA), a genome-scale metabolic model of Aeromonas bestiarum. It holds 15 reactions and 15 genes.
The model file names no subsystems; reactions are grouped by the subsystem or pathway that their identifiers have in BiGG, VMH, KEGG or MetaCyc, so a group may be only a fragment of its pathway.

reaction | equation | compartment | EC | gene rule | PMID
rxn02320_c0: 5-Amino-2-oxopentanoate:2-oxoglutarate aminotransferase | 2-Oxoglutarate + L-histidinol-phosphate <-> L-Glutamate + imidazole acetol-phosphate | cytosol_0 | 2.6.1.9 | Aeromonas_bestiarum_S11_bc11__testmultiplegenomes.RAST.CDS.2655 | -
rxn01639_c0: N-Formimino-L-glutamate formiminohydrolase | L-Glutamate + Formamide -> H2O + N-Formimino-L-glutamate | cytosol_0 | 3.5.3.8 | Aeromonas_bestiarum_S11_bc11__testmultiplegenomes.RAST.CDS.59 | -
rxn00789_c0: 1 5 phospho D ribosyl ATP diphosphate phospho alpha D ribosyl transferase | ATP + PRPP -> PPi + H+ + Phosphoribosyl-ATP | cytosol_0 | 2.4.2.17 | Aeromonas_bestiarum_S11_bc11__testmultiplegenomes.RAST.CDS.2653 | -
rxn02834_c0: Phosphoribosyl-ATP pyrophosphohydrolase | H2O + Phosphoribosyl-ATP -> PPi + 2 H+ + Phosphoribosyl-AMP | cytosol_0 | 3.6.1.31 | Aeromonas_bestiarum_S11_bc11__testmultiplegenomes.RAST.CDS.2663 | -
rxn02835_c0: 1-(5-phospho-D-ribosyl)-AMP 1,6-hydrolase | H2O + Phosphoribosyl-AMP <-> phosphoribosylformiminoaicar-phosphate | cytosol_0 | 3.5.4.19 | Aeromonas_bestiarum_S11_bc11__testmultiplegenomes.RAST.CDS.2663 | -
rxn03175_c0: N 5 Phospho D ribosylformimino 5 amino 1 5 phospho D ribosyl 4 imidazolecarboxamide ketol isomerase | H+ + phosphoribosylformiminoaicar-phosphate <-> phosphoribulosylformimino-AICAR-phosphate | cytosol_0 | 5.3.1.16 | Aeromonas_bestiarum_S11_bc11__testmultiplegenomes.RAST.CDS.2658 | -
rxn03135_c0: Imidazole-glycerol-3-phosphate synthase | L-Glutamine + phosphoribulosylformimino-AICAR-phosphate -> L-Glutamate + 2 H+ + D-erythro-imidazol-glycerol-phosphate + AICAR | cytosol_0 | 2.4.2.-, 4.1.3.-, 4.3.2.10 | Aeromonas_bestiarum_S11_bc11__testmultiplegenomes.RAST.CDS.2657 or Aeromonas_bestiarum_S11_bc11__testmultiplegenomes.RAST.CDS.2662 | -
rxn02473_c0: D-erythro-1-(Imidazol-4-yl)glycerol 3-phosphate hydro-lyase | D-erythro-imidazol-glycerol-phosphate -> H2O + imidazole acetol-phosphate | cytosol_0 | 4.2.1.19 | Aeromonas_bestiarum_S11_bc11__testmultiplegenomes.RAST.CDS.2656 | -
rxn02160_c0: L-Histidinol-phosphate phosphohydrolase | H2O + L-histidinol-phosphate -> Phosphate + L-Histidinol | cytosol_0 | 3.1.3.15 | Aeromonas_bestiarum_S11_bc11__testmultiplegenomes.RAST.CDS.2656 | -
rxn02159_c0: L-Histidinol:NAD+ oxidoreductase | NAD + L-Histidinol <-> NADH + H+ + L-Histidinal | cytosol_0 | 1.1.1.23 | Aeromonas_bestiarum_S11_bc11__testmultiplegenomes.RAST.CDS.2654 | -
rxn00863_c0: L-Histidinal:NAD+ oxidoreductase | H2O + NAD + L-Histidinal -> NADH + 2 H+ + L-Histidine | cytosol_0 | 1.1.1.23 | Aeromonas_bestiarum_S11_bc11__testmultiplegenomes.RAST.CDS.2654 | -
rxn00867_c0: L histidine ammonia lyase urocanate forming | L-Histidine -> NH3 + Urocanate | cytosol_0 | 4.3.1.3 | Aeromonas_bestiarum_S11_bc11__testmultiplegenomes.RAST.CDS.57 | -
rxn02085_c0: 4,5-Dihydro-4-oxo-5-imidazolepropanoate hydro-lyase | H+ + 4-Imidazolone-5-propanoate <-> H2O + Urocanate | cytosol_0 | 4.2.1.49 | Aeromonas_bestiarum_S11_bc11__testmultiplegenomes.RAST.CDS.58 | -
rxn01642_c0: 4-imidazolone-5-propanoate amidohydrolase | H2O + H+ + 4-Imidazolone-5-propanoate -> N-Formimino-L-glutamate | cytosol_0 | 3.5.2.7 | Aeromonas_bestiarum_S11_bc11__testmultiplegenomes.RAST.CDS.60 | -
rxn02853_c0: Imidazole acetaldehyde:NAD+ oxidoreductase | H2O + NAD + Imidazole acetaldehyde -> NADH + 2 H+ + 4-Imidazoleacetate | cytosol_0 | 1.2.1.3 | Aeromonas_bestiarum_S11_bc11__testmultiplegenomes.RAST.CDS.3324 or Aeromonas_bestiarum_S11_bc11__testmultiplegenomes.RAST.CDS.208 or Aeromonas_bestiarum_S11_bc11__testmultiplegenomes.RAST.CDS.3610 | -